MapMan bin: Chromatin organisation > chromatin structure > DNA wrapping
Species: Olea europaea
Database: MapMan bin assignment (PLAZA 5.0)
Identifier: 12.1.1
Parent bin: Chromatin organisation > chromatin structure
Child terms with annotated genes: Chromatin organisation > chromatin structure > DNA wrapping > histone (H2A) (20); Chromatin organisation > chromatin structure > DNA wrapping > histone (H2B) (11); Chromatin organisation > chromatin structure > DNA wrapping > histone (H3) (14); Chromatin organisation > chromatin structure > DNA wrapping > histone (H4) (14)

Chromatin organisation > chromatin structure > DNA wrapping > histone (H2A) (20):
- Oeu058536.1
- Oeu011514.2
- Oeu035414.1
- Oeu041024.1
- Oeu036178.1
- Oeu047478.1
- Oeu012114.1
- Oeu005446.1
- Oeu031741.1
- Oeu045193.1
- Oeu064285.1
- Oeu040837.1
- Oeu010914.1
- Oeu052927.1
- Oeu053480.1
- Oeu047477.1
- Oeu009087.1
- Oeu042884.2
- Oeu017583.1
- Oeu025778.1

Chromatin organisation > chromatin structure > DNA wrapping > histone (H2B) (11):
Oeu005288.3 Oeu007302.1 Oeu007729.1 Oeu016290.1 Oeu035814.1 Oeu035815.1 Oeu036179.1 Oeu049900.1 Oeu059823.1 Oeu060278.1 Oeu060287.3

Chromatin organisation > chromatin structure > DNA wrapping > histone (H3) (14):
Oeu002161.1, Oeu007044.1, Oeu014572.1, Oeu015880.1, Oeu026537.1, Oeu027701.1, Oeu033040.1, Oeu035708.1, Oeu036182.1, Oeu036183.1, Oeu039100.1, Oeu043303.1, Oeu056640.1, Oeu064273.1

Chromatin organisation > chromatin structure > DNA wrapping > histone (H4) (14):
- Oeu002615.1
- Oeu005177.1
- Oeu018000.1
- Oeu033583.1
- Oeu036162.1
- Oeu038761.1
- Oeu040995.1
- Oeu041406.1
- Oeu047347.1
- Oeu047348.1
- Oeu049224.1
- Oeu060037.1
- Oeu062309.1
- Oeu063397.1
